Myo-inositol degradation into D-glucuronate in Anopheles maculatus

Class: Polyol metabolism. Proteins placed by automatic annotation (unreviewed entries).

Sub-pathway: D-glucuronate from myo-inositol
Step 1 of 1: inositol oxygenase (EC 1.13.99.1). Genes: AMAM008394 (A0A182SK66)
  myo-inositol + O2 = D-glucuronate + H2O + H(+) [RHEA:23696]
